Glycosaminoglycan biosynthesis - heparan sulfate / heparin - Panthera leo (lion)
KEGG pathway plez00534
Organism: Panthera leo (lion) (Eukaryotes > Animals > Mammals > Carnivora)
The steps and any description are KEGG's general ones. This genome's genes are matched to them by orthology.
Class: Metabolism > Glycan biosynthesis and metabolism

## Glycosaminoglycan biosynthesis, linkage tetrasaccharide (module M00057, complete in this genome)
(1) [Protein]-L-serine => (Xyl)1 (Ser)1. UDP-D-xylose + [Protein]-L-serine <=> UDP + G00154 (R05925, EC 2.4.2.26). Catalysed by protein xylosyltransferase: XYLT2 (122206126), XYLT1 (122210131).
(2) (Xyl)1 (Ser)1 => (Gal)1 (Xyl)1 (Ser)1. UDP-D-galactose + G00154 <=> UDP + G00155 (R05926, EC 2.4.1.133). Catalysed by xylosylprotein 4-beta-galactosyltransferase: B4GALT7 (122216401).
(3) (Gal)1 (Xyl)1 (Ser)1 => (Gal)2 (Xyl)1 (Ser)1. UDP-D-galactose + G00155 <=> UDP + G00156 (R05927, EC 2.4.1.134). Catalysed by galactosylxylosylprotein 3-beta-galactosyltransferase: B3GALT6 (122226762).
(4) (Gal)2 (Xyl)1 (Ser)1 => (Gal)2 (GlcA)1 (Xyl)1 (Ser)1. UDP-D-glucuronate + G00156 <=> UDP + G00157 (R05928, EC 2.4.1.135). Catalysed by galactosylgalactosylxylosylprotein 3-beta-glucuronosyltransferase 3: B3GAT3 (122199312).

## Glycosaminoglycan biosynthesis, heparan sulfate backbone (module M00059, complete in this genome)
(1) (Gal)2 (GlcA)1 (Xyl)1 (Ser)1 => (Gal)2 (GlcA)1 (GlcNAc)1 (Xyl)1 (Ser)1. UDP-N-acetyl-D-glucosamine + G00157 <=> UDP + G00162 (R05930, EC 2.4.1.223). Catalysed by alpha-1,4-N-acetylglucosaminyltransferase EXTL2: EXTL2 (122228154); alpha-1,4-N-acetylglucosaminyltransferase EXTL3: EXTL3 (122217660).
(2) (Gal)2 (GlcA)1 (GlcNAc)1 (Xyl)1 (Ser)1 => (Gal)2 (GlcA)2 (GlcNAc)1 (Xyl)1 (Ser)1. UDP-D-glucuronate + G00162 <=> UDP + G00163 (R05935, EC 2.4.1.225). Catalysed by glucuronyl/N-acetylglucosaminyl transferase EXT1: EXT1 (122211191); glucuronyl/N-acetylglucosaminyl transferase EXT2: EXT2 (122201128).
(3) (Gal)2 (GlcA)2 (GlcNAc)1 (Xyl)1 (Ser)1 => (Gal)2 (GlcA)2 (GlcNAc)2 (Xyl)1 (Ser)1. UDP-N-acetyl-D-glucosamine + G00163 <=> UDP + G00164 (R05936, EC 2.4.1.224). Catalysed by alpha-1,4-N-acetylglucosaminyltransferase EXTL1: EXTL1 (122228225); alpha-1,4-N-acetylglucosaminyltransferase EXTL3: EXTL3.

## Further reactions
- G00164 + UDP-D-glucuronate <=> G00165 + UDP (R10138, EC 2.4.1.225). Catalysed by glucuronyl/N-acetylglucosaminyl transferase EXT1: EXT1; glucuronyl/N-acetylglucosaminyl transferase EXT2: EXT2.
- G00165 + UDP-N-acetyl-D-glucosamine <=> G13062 + UDP (R10139, EC 2.4.1.224). Catalysed by glucuronyl/N-acetylglucosaminyl transferase EXT1: EXT1; glucuronyl/N-acetylglucosaminyl transferase EXT2: EXT2.

## Other genes on the map
- GLCE (122221862): heparosan-N-sulfate-glucuronate 5-epimerase [K01793; EC 5.1.3.17]
- HS2ST1 (122227790): heparan sulfate 2-O-sulfotransferase HS2ST1 [K02513; EC 2.8.2.-]
- HS6ST1 (122228763): heparan sulfate 6-O-sulfotransferase HS6ST1 [K02514; EC 2.8.2.-]
- NDST1 (122226266): heparan sulfate N-deacetylase/N-sulfotransferase NDST1 [K02576; EC 3.5.1.-, 2.8.2.8]
- NDST2 (122202003): heparan sulfate N-deacetylase/N-sulfotransferase NDST2 [K02577; EC 3.5.1.-, 2.8.2.8]
- 122217928: heparan sulfate N-deacetylase/N-sulfotransferase NDST3 [K02578; EC 3.5.1.-, 2.8.2.8]
- 122217932: heparan sulfate N-deacetylase/N-sulfotransferase NDST4 [K02579; EC 3.5.1.-, 2.8.2.8]
- HS3ST2 (122209653): [heparan sulfate]-glucosamine 3-sulfotransferase 2 [K07808; EC 2.8.2.29]
- HS3ST3A1 (122205985): [heparan sulfate]-glucosamine 3-sulfotransferase 3 [K07809; EC 2.8.2.30]
- 122206597: [heparan sulfate]-glucosamine 3-sulfotransferase 3 [K07809; EC 2.8.2.30]
- HS6ST3 (122199431): heparan sulfate 6-O-sulfotransferase HS6ST3 [K08103; EC 2.8.2.-]
- HS3ST5 (122219135): [heparan sulfate]-glucosamine 3-sulfotransferase 5 [K08104; EC 2.8.2.23]

## Modules complete in this genome
- Glycosaminoglycan biosynthesis, linkage tetrasaccharide (M00057)
- Glycosaminoglycan biosynthesis, heparan sulfate backbone (M00059)
